Organism: Mus musculus (translated from human by orthology)
Evidence: text mining, prediction, high-throughput screens or automatic expansion of pathway diagrams; not curated as such by hand

Text-mined or predicted regulation:
Transcription factors without a cited paper, each regulates transcription of [this gene product]: Ar [RegNetwork, TRED, DoRothEA confidence D]; Bach1 [PAZAR, ReMap, DoRothEA confidence B]; Cebpa, Ctcf, E2f1, Egr1, Esr1, Foxa1, Gata2, Gata3, Hnf4a, Mitf, Runx1, Stat1, Tfap2c, Znf263 [PAZAR, DoRothEA confidence D]; Mbd3 [ReMap, DoRothEA confidence D]; Spi1 [ARACNe-GTEx, PAZAR, DoRothEA confidence D]

Target: Tnfaip2
Identifier: D3Z4L9